# RNA biosynthesis > RNA polymerase II-dependent transcription > transcription co-activation > MEDIATOR complex > middle module

Organism: Spirodela polyrhiza
Source: MapMan bin assignment (MapMan store resource 545)

RNA biosynthesis > RNA polymerase II-dependent transcription > transcription co-activation > MEDIATOR complex > middle module > component MED4 (1):
spipo16g0018600

RNA biosynthesis > RNA polymerase II-dependent transcription > transcription co-activation > MEDIATOR complex > middle module > component MED7 (1):
spipo6g0024400

RNA biosynthesis > RNA polymerase II-dependent transcription > transcription co-activation > MEDIATOR complex > middle module > component MED9 (1):
- spipo0g0043000

RNA biosynthesis > RNA polymerase II-dependent transcription > transcription co-activation > MEDIATOR complex > middle module > component MED10 (1):
- spipo1g0103300

RNA biosynthesis > RNA polymerase II-dependent transcription > transcription co-activation > MEDIATOR complex > middle module > component MED21 (1):
- spipo7g0023500

RNA biosynthesis > RNA polymerase II-dependent transcription > transcription co-activation > MEDIATOR complex > middle module > component MED31 (1):
- spipo17g0005400

Identifier: 15.3.4.4.2
Parent bin: RNA biosynthesis > RNA polymerase II-dependent transcription > transcription co-activation > MEDIATOR complex
Child terms with annotated genes: RNA biosynthesis > RNA polymerase II-dependent transcription > transcription co-activation > MEDIATOR complex > middle module > component MED4 (1); RNA biosynthesis > RNA polymerase II-dependent transcription > transcription co-activation > MEDIATOR complex > middle module > component MED7 (1); RNA biosynthesis > RNA polymerase II-dependent transcription > transcription co-activation > MEDIATOR complex > middle module > component MED9 (1); RNA biosynthesis > RNA polymerase II-dependent transcription > transcription co-activation > MEDIATOR complex > middle module > component MED10 (1); RNA biosynthesis > RNA polymerase II-dependent transcription > transcription co-activation > MEDIATOR complex > middle module > component MED21 (1); RNA biosynthesis > RNA polymerase II-dependent transcription > transcription co-activation > MEDIATOR complex > middle module > component MED31 (1)
